One subsystem of EMBL GEMs Vibrio alginolyticus NBRC 15630 ATCC 17749, a genome-scale metabolic model of Vibrio alginolyticus NBRC 15630 ATCC 17749: 6 reactions and 10 genes.
The model file names no subsystems; reactions are grouped by the subsystem or pathway that their identifiers have in BiGG, VMH, KEGG or MetaCyc, so a group may be only a fragment of its pathway.

- Dihydroxyacetone phosphate => Methylglyoxal + Phosphate in the cytosol. Methylglyoxal synthase (EC 4.2.3.3), encoded by NAL94_RS07875 or WP_017821106.1 (can also be spontaneous).
- H+ + Methylglyoxal + NADPH => Acetol + NADP+ in the cytosol. Aldose reductase (methylglyoxal) (EC 1.1.1.-), encoded by NAL94_RS07115 or WP_017821502.1 or WP_017821668.1.
- H+ + Methylglyoxal + NADH => D-Lactaldehyde + NAD+ in the cytosol. D-Lactaldehyde:NAD+ 1-oxidoreductase (EC 1.1.1.79), encoded by WP_017820260.1.
- H+ + D-Lactaldehyde + NADH <=> (R)-Propane-1,2-diol + NAD+ in the cytosol. Lacaldehyde reductase (R-propane-1,2-diol forming) (EC 1.1.1.77), no gene assigned.
- Reduced glutathione + Methylglyoxal => (R)-S-Lactoylglutathione in the cytosol. Lactoylglutathione lyase (EC 4.4.1.5), encoded by gloA or WP_005380739.1 or WP_017820528.1.
- H2O + (R)-S-Lactoylglutathione => Reduced glutathione + H+ + D-Lactate in the cytosol. Hydroxyacylglutathione hydrolase (EC 3.1.2.6), encoded by gloB.

Genes: NAL94_RS07115, WP_017821502.1, WP_017821668.1, gloB, WP_017820260.1, gloA, WP_005380739.1, WP_017820528.1, NAL94_RS07875, WP_017821106.1

Subsystem: Methylglyoxal Metabolism